A6I5R6
Organism: Rattus norvegicus (translated from human by orthology)
Identifier: A6I5R6

Regulation collected from pathway and interaction resources:
- Binding partners, no direction known: A6H9Q3 [HPRD, SPIKE; PMID 14679214, 17145710]; Faslg [InnateDB, SPIKE; PMID 24291222, 19807924]; Sos2 [HPRD, SPIKE; PMID 14679214, 17145710]